Molybdopterin biosynthesis in Prosthecochloris marina

Class: Cofactor biosynthesis. Proteins placed by automatic annotation (unreviewed entries).

Member: molybdopterin molybdotransferase (EC 2.10.1.1). Genes: CR164_03780 (A0A317TAZ1)
  adenylyl-molybdopterin + molybdate = Mo-molybdopterin + AMP + H(+) [RHEA:35047]
Member: GTP 3',8-cyclase (EC 4.1.99.22). Genes: moaA (CR164_03790, A0A317T8T2)
  GTP + AH2 + S-adenosyl-L-methionine = (8S)-3',8-cyclo-7,8-dihydroguanosine 5'-triphosphate + 5'-deoxyadenosine + L-methionine + A + H(+) [RHEA:49576]
Member: cyclic pyranopterin monophosphate synthase (EC 4.6.1.17). Genes: moaC (CR164_03785, A0A317TAJ8)
  (8S)-3',8-cyclo-7,8-dihydroguanosine 5'-triphosphate = cyclic pyranopterin phosphate + diphosphate [RHEA:49580]
Other members. Genes: CR164_03775 (A0A317T8F9)
